A KEGG organism pathway
Organism: Streptomyces solicamelliae (Prokaryotes > Bacteria > Actinomycetota > Streptomyces)
Genes are placed on KEGG's reference pathway by orthology. The organism may not use every step.

Reaction sequence 1:
(1) Ammonia => L-Glutamine. ATP + L-Glutamate + Ammonia <=> ADP + Orthophosphate + L-Glutamine (R00253, EC 6.3.1.2). Catalysed by glutamine synthetase: ABZO31_05570, glnA (ABZO31_08755), glnII (ABZO31_08800), glnA (ABZO31_08965), ABZO31_28830.
(2) L-Glutamine => Carbamoyl phosphate. 2 ATP + L-Glutamine + HCO3- + H2O <=> 2 ADP + Orthophosphate + L-Glutamate + Carbamoyl phosphate (R00575, EC 6.3.5.5). Catalysed by carbamoyl-phosphate synthase large subunit: carB (ABZO31_04900); carbamoyl-phosphate synthase small subunit: carA (ABZO31_04905).
(3) Carbamoyl phosphate => L-Citrulline. Carbamoyl phosphate + L-Ornithine <=> Orthophosphate + L-Citrulline (R01398, EC 2.1.3.3). Catalysed by ornithine carbamoyltransferase: argF (ABZO31_25785).
(4) L-Citrulline => N-(L-Arginino)succinate. ATP + L-Citrulline + L-Aspartate <=> AMP + Diphosphate + N-(L-Arginino)succinate (R01954, EC 6.3.4.5). Catalysed by argininosuccinate synthase: argG (ABZO31_28645).
(5) N-(L-Arginino)succinate => L-Arginine. N-(L-Arginino)succinate <=> Fumarate + L-Arginine (R01086, EC 4.3.2.1). Catalysed by argininosuccinate lyase: argH (ABZO31_05380).
(6) L-Arginine => CO2 + Ammonia. L-Arginine + 2 H2O <=> L-Ornithine + CO2 + 2 Ammonia (R13308, EC 3.5.3.27). Catalysed by arginine dihydrolase: ddaH (ABZO31_09120).

Reaction sequence 2:
(1) L-Glutamate => N-Acetyl-L-glutamate. Acetyl-CoA + L-Glutamate <=> CoA + N-Acetyl-L-glutamate (R00259, EC 2.3.1.1). Catalysed by amino-acid N-acetyltransferase: ABZO31_18615; glutamate N-acetyltransferase / amino-acid N-acetyltransferase: argJ (ABZO31_05420), argJ (ABZO31_32045); N-acetylglutamate synthase: ABZO31_21985.
(2) N-Acetyl-L-glutamate => N-Acetyl-L-glutamate 5-phosphate. ATP + N-Acetyl-L-glutamate <=> ADP + N-Acetyl-L-glutamate 5-phosphate (R02649, EC 2.7.2.8). Catalysed by acetylglutamate kinase: argB (ABZO31_05415), argB (ABZO31_32040).
(3) N-Acetyl-L-glutamate 5-phosphate => N-Acetyl-L-glutamate 5-semialdehyde. N-Acetyl-L-glutamate 5-semialdehyde + Orthophosphate + NADP+ <=> N-Acetyl-L-glutamate 5-phosphate + NADPH + H+ (R03443, EC 1.2.1.38). Catalysed by N-acetyl-gamma-glutamyl-phosphate reductase: argC (ABZO31_05425), argC (ABZO31_32050).
(4) N-Acetyl-L-glutamate 5-semialdehyde => N-Acetylornithine. N-Acetylornithine + 2-Oxoglutarate <=> N-Acetyl-L-glutamate 5-semialdehyde + L-Glutamate (R02283, EC 2.6.1.11). Catalysed by acetylornithine/N-succinyldiaminopimelate aminotransferase: ABZO31_05410, ABZO31_32035.
(5) N-Acetylornithine <=> L-Ornithine. N-Acetylornithine + L-Glutamate <=> L-Ornithine + N-Acetyl-L-glutamate (R02282, EC 2.3.1.35). Catalysed by glutamate N-acetyltransferase / amino-acid N-acetyltransferase: argJ.

Further reactions:
L-Arginine => L-Ornithine + Urea. L-Arginine + H2O <=> L-Ornithine + Urea (R00551, EC 3.5.3.1). Catalysed by arginase: ABZO31_31060.
L-Glutamate <=> Ammonia. L-Glutamate + NAD+ + H2O <=> 2-Oxoglutarate + Ammonia + NADH + H+ (R00243, EC 1.4.1.2, 1.4.1.3). Catalysed by glutamate dehydrogenase (NAD(P)+): ABZO31_01135, ABZO31_28125; glutamate dehydrogenase: ABZO31_12540.
L-Glutamate <=> Ammonia. L-Glutamate + NADP+ + H2O <=> 2-Oxoglutarate + Ammonia + NADPH + H+ (R00248, EC 1.4.1.3). Catalysed by glutamate dehydrogenase (NAD(P)+): ABZO31_01135, ABZO31_28125.
L-Arginine <=> L-Citrulline. L-Arginine + H2O <=> L-Citrulline + Ammonia (R00552, EC 3.5.3.6). Catalysed by arginine deiminase: ABZO31_25780.
L-Glutamine => Ammonia. L-Glutamine + H2O <=> L-Glutamate + Ammonia (R00256, EC 3.5.1.2, 6.3.5.5). Catalysed by glutaminase: ABZO31_30780; carbamoyl-phosphate synthase large subunit: carB; carbamoyl-phosphate synthase small subunit: carA; phosphoribosylformylglycinamidine synthase subunit PurQ / glutaminase: purQ (ABZO31_15850).
Urea => Ammonia + HCO3-. Urea + 2 H2O <=> HCO3- + 2 Ammonia (R13420, EC 3.5.1.5). Catalysed by urease subunit alpha: ABZO31_03785, ABZO31_23925, ABZO31_31705; urease subunit beta: ABZO31_03790; urease subunit gamma: ABZO31_03795; urease subunit gamma/beta: ureA (ABZO31_23920), ureA (ABZO31_31700).
2-Oxoglutarate => L-Glutamate. L-Alanine + 2-Oxoglutarate <=> Pyruvate + L-Glutamate (R00258, EC 2.6.1.2). Catalysed by alanine-synthesizing transaminase: ABZO31_07425, ABZO31_21265.
2-Oxoglutarate => L-Glutamate. L-Aspartate + 2-Oxoglutarate <=> Oxaloacetate + L-Glutamate (R00355, EC 2.6.1.1). Catalysed by aspartate aminotransferase: ABZO31_19620; aspartate aminotransferase: ABZO31_03245.

This pathway is Arginine biosynthesis - Streptomyces solicamelliae.
KEGG pathway ssoc00220
Class: Metabolism > Amino acid metabolism

Modules complete in this genome:
Ornithine biosynthesis, glutamate => ornithine (M00028)
Arginine biosynthesis, ornithine => arginine (M00844)
Ornithine-ammonia cycle (M00978)
